Glycogen biosynthesis in Clostridium liquoris

Class: Glycan biosynthesis. Proteins placed by automatic annotation (unreviewed entries).

Member: glucose-1-phosphate adenylyltransferase (EC 2.7.7.27). Genes: glgC (CLLI_24360, A0A2T0B118)
  alpha-D-glucose 1-phosphate + ATP + H(+) = ADP-alpha-D-glucose + diphosphate [RHEA:12120]
Member: starch synthase (EC 2.4.1.21). Genes: glgA_2 (CLLI_24340, A0A2T0B0X9)
  [(1->4)-alpha-D-glucosyl](n) + ADP-alpha-D-glucose = [(1->4)-alpha-D-glucosyl](n+1) + ADP + H(+) [RHEA:18189]
